Organism: Endocarpon pusillum Z07020. Proteins placed by automatic annotation (unreviewed entries).

Member: nitrite reductase [NAD(P)H] (EC 1.7.1.4); nitrite reductase (NADH) (EC 1.7.1.15). Genes: EPUS_07075 (U1GV67)
  NH4(+) + 3 NAD(+) + 2 H2O = nitrite + 3 NADH + 5 H(+) [RHEA:24628]
  NH4(+) + 3 NADP(+) + 2 H2O = nitrite + 3 NADPH + 5 H(+) [RHEA:24632]

Pathway: nitrate reduction (assimilation) (nitrogen metabolism) in Endocarpon pusillum Z07020.
